One subsystem of AGORA2 Lachnospiraceae nov ERR1203964, a genome-scale metabolic model of Lachnospiraceae nov ERR1203964, version 2.01: 14 reactions and 9 genes.
Reactions are grouped by the subsystem they have in other AGORA2 strains.

reaction | equation | compartment | EC | gene rule | PMID
1-deoxy-D-xylulose 5-phosphate synthase | Glyceraldehyde 3-phosphate + H+ + Pyruvate → CO2 + 1-deoxy-D-xylulose 5-phosphate | cytoplasm | 4.1.3.37 | ERR1203964.contigs.RAST.CDS.3161 | -
1-deoxy-D-xylulose reductoisomerase, reversible | 1-deoxy-D-xylulose 5-phosphate + H+ + NADPH ⇌ 2-C-methyl-D-erythritol 4-phosphate + NADP+ | cytoplasm | 1.1.1.267 | ERR1203964.contigs.RAST.CDS.501 | -
2-C-methyl-D-erythritol 4-phosphate cytidylyltransferase | 2-C-methyl-D-erythritol 4-phosphate + CTP + H+ → 4-(cytidine 5-diphospho)-2-C-methyl-D-erythritol + Diphosphate | cytoplasm | 2.7.7.60 | ERR1203964.contigs.RAST.CDS.2031 | -
4-(cytidine 5-diphospho)-2-C-methyl-D-erythritol kinase | 4-(cytidine 5-diphospho)-2-C-methyl-D-erythritol + ATP → 2-phospho-4-(cytidine 5-diphospho)-2-C-methyl-D-erythritol + ADP + H+ | cytoplasm | 2.7.1.148 | ERR1203964.contigs.RAST.CDS.2101 | -
2-C-methyl-D-erythritol 2,4-cyclodiphosphate synthase | 2-phospho-4-(cytidine 5-diphospho)-2-C-methyl-D-erythritol → 2-C-methyl-D-erythritol 2,4-cyclodiphosphate + CMP | cytoplasm | 4.6.1.12 | ERR1203964.contigs.RAST.CDS.2165 | -
2C-methyl-D-erythritol 2,4 cyclodiphosphate dehydratase | 2-C-methyl-D-erythritol 2,4-cyclodiphosphate + NADH → 1-hydroxy-2-methyl-2-(E)-butenyl 4-diphosphate + H2O + NAD+ | cytoplasm | 1.17.7.1 | ERR1203964.contigs.RAST.CDS.3709 | -
1-hydroxy-2-methyl-2-(E)-butenyl 4-diphosphate reductase (dmpp) | 1-hydroxy-2-methyl-2-(E)-butenyl 4-diphosphate + H+ + NADH → Dimethylallyl diphosphate + H2O + NAD+ | cytoplasm | 1.17.1.2 | ERR1203964.contigs.RAST.CDS.3008 or ERR1203964.contigs.RAST.CDS.3007 | -
4-hydroxy-3-methylbut-2-enyl diphosphate reductase (NADP), reversible | 1-hydroxy-2-methyl-2-(E)-butenyl 4-diphosphate + H+ + NADPH ⇌ Dimethylallyl diphosphate + H2O + NADP+ | cytoplasm | 1.17.1.2 | ERR1203964.contigs.RAST.CDS.3007 or ERR1203964.contigs.RAST.CDS.3008 | -
1-hydroxy-2-methyl-2-(E)-butenyl 4-diphosphate reductase (ipdp) | 1-hydroxy-2-methyl-2-(E)-butenyl 4-diphosphate + H+ + NADH → H2O + Isopentenyl diphosphate + NAD+ | cytoplasm | 1.17.1.2 | ERR1203964.contigs.RAST.CDS.3007 or ERR1203964.contigs.RAST.CDS.3008 | -
geranylgeranyltranstransferase | 2-trans,6-trans,10-trans-geranylgeranyl diphosphate(3-) + Isopentenyl diphosphate → all-trans-Pentaprenyl diphosphate + Diphosphate | cytoplasm | 2.5.1.81 | ERR1203964.contigs.RAST.CDS.425 | -
trans-pentaprenyltranstransferase | Isopentenyl diphosphate + all-trans-Pentaprenyl diphosphate → all-trans-Hexaprenyl diphosphate + Diphosphate | cytoplasm | 2.5.1.90 | ERR1203964.contigs.RAST.CDS.425 | -
trans-hexaprenyltranstransferase | all-trans-Hexaprenyl diphosphate + Isopentenyl diphosphate → all-trans-Heptaprenyl diphosphate + Diphosphate | cytoplasm | 2.5.1.30 | unknown gene and ERR1203964.contigs.RAST.CDS.425 | -
all-trans-Heptaprenyltransferase | all-trans-Heptaprenyl diphosphate + Isopentenyl diphosphate → all-trans-Octaprenyl diphosphate + Diphosphate | cytoplasm | 2.5.1.90 | - | -
isopentenyl-diphosphateNAD(P)+ oxidoreductase | 1-hydroxy-2-methyl-2-(E)-butenyl 4-diphosphate + H+ + NADPH → H2O + Isopentenyl diphosphate + NADP+ | cytoplasm | 1.17.1.2 | ERR1203964.contigs.RAST.CDS.3008 or ERR1203964.contigs.RAST.CDS.3007 | -

Genes: ERR1203964.contigs.RAST.CDS.2101, ERR1203964.contigs.RAST.CDS.3008, ERR1203964.contigs.RAST.CDS.3007, ERR1203964.contigs.RAST.CDS.501, ERR1203964.contigs.RAST.CDS.3161, ERR1203964.contigs.RAST.CDS.425, ERR1203964.contigs.RAST.CDS.3709, ERR1203964.contigs.RAST.CDS.2165, ERR1203964.contigs.RAST.CDS.2031

Subsystem: Terpenoid backbone biosynthesis